A KEGG organism pathway
Organism: Pandoraea norimbergensis (Prokaryotes > Bacteria > Betaproteobacteria > Pandoraea)
Genes are placed on KEGG's reference pathway by orthology. The organism may not use every step.

[Reactions]
  Palmitoyl-CoA => Hexadecanoic acid. Palmitoyl-CoA + H2O <=> CoA + Hexadecanoic acid (R01274, EC 3.1.2.2, 3.1.2.-). Catalysed by acyl-CoA thioesterase I: AT302_18305; acyl-CoA thioesterase: AT302_12735.
  Stearoyl-CoA => Oleoyl-CoA. Stearoyl-CoA + 2 Ferrocytochrome b5 + Oxygen + 2 H+ <=> Oleoyl-CoA + 2 Ferricytochrome b5 + 2 H2O (R02222, EC 1.14.19.1). Catalysed by stearoyl-CoA desaturase (Delta-9 desaturase): AT302_02685.
  Palmitoyl-CoA => Palmitoleoyl-CoA. Palmitoyl-CoA + 2 Ferrocytochrome b5 + Oxygen + 2 H+ <=> Palmitoleoyl-CoA + 2 Ferricytochrome b5 + 2 H2O (R12173, EC 1.14.19.1). Catalysed by stearoyl-CoA desaturase (Delta-9 desaturase): AT302_02685.

The pathway described above: Biosynthesis of unsaturated fatty acids - Pandoraea norimbergensis
KEGG pathway pnr01040
Class: Metabolism > Lipid metabolism
